AMP biosynthesis via de novo pathway in Dyella tabacisoli

Class: Purine metabolism. Proteins placed by automatic annotation (unreviewed entries).

Sub-pathway: AMP from IMP
Step 1 of 2: adenylosuccinate synthase (EC 6.3.4.4). Genes: purA (DVJ77_02555, A0A369UUS2)
  IMP + L-aspartate + GTP = N(6)-(1,2-dicarboxyethyl)-AMP + GDP + phosphate + 2 H(+) [RHEA:15753]
Step 2 of 2: adenylosuccinate lyase (EC 4.3.2.2). Genes: DVJ77_12845 (A0A369UM92)
  N(6)-(1,2-dicarboxyethyl)-AMP = fumarate + AMP [RHEA:16853]
  (2S)-2-[5-amino-1-(5-phospho-beta-D-ribosyl)imidazole-4-carboxamido]succinate = 5-amino-1-(5-phospho-beta-D-ribosyl)imidazole-4-carboxamide + fumarate [RHEA:23920]
